Phosphatidylethanolamine biosynthesis in Paenibacillus lautus

Class: Phospholipid metabolism. Proteins placed by automatic annotation (unreviewed entries).

Other members. Genes: psd (D5F53_03000, A0A385TCR1)
